Corynebacterium-Pseudopelargi (paromita98/RECONSTRUCTION-OF-GENOME-SCALE-METABOLIC-MODEL): 1,3-dimethylbenzene degradation to 3-methylbenzoate
Organism: Corynebacterium pseudopelargi
14 reactions and 6 genes.

reaction | equation | compartment | EC | gene rule | PMID
rxn00957_c0: 4-hydroxybenzaldehyde:NAD+ oxidoreductase | H2O + NAD + p-Hydroxybenzaldehyde <-> 2 H+ + NADH + 4-Hydroxybenzoate | cytosol | 1.2.1.28 | NZ_CP033898_1_1733882_1732407 or NZ_CP033898_1_1740714_1742144 | -
rxn01293_c0: Aromatic alcohol:NAD+ oxidoreductase | NAD + Phenylcarbinol <-> H+ + NADH + Benzaldehyde | cytosol | 1.1.1.90 | - | -
rxn01032_c0: Benzaldehyde:NAD+ oxidoreductase | H2O + NAD + Benzaldehyde <-> 2 H+ + NADH + Benzoate | cytosol | 1.2.1.29 | NZ_CP033898_1_149872_148388 or NZ_CP033898_1_1668525_1667101 or NZ_CP033898_1_1733882_1732407 or NZ_CP033898_1_1740702_1742135 or NZ_CP033898_1_743720_742254 | -
rxn01597_c0: cyclohexanol:NAD+ oxidoreductase | H+ + NADH + Cyclohexanone <-> NAD + Hexalin | cytosol | 1.1.1.90 | - | -
rxn01902_c0: Phenylethylalcohol:NAD+ oxidoreductase | NAD + 2-phenylethanol <-> H+ + NADH + alpha-Tolualdehyde | cytosol | 1.1.1.90 | - | -
rxn02996_c0: 4-Hydroxyphenylethanol:NAD+ oxidoreductase | NAD + Tyrosol <-> H+ + NADH + 4-Hydroxyphenylacetaldehyde | cytosol | 1.1.1.90 | - | -
rxn03547_c0: p-Cumic alcohol:NAD+ oxidoreductase | NAD + p-Cumic alcohol <-> H+ + NADH + Cuminaldehyde | cytosol | 1.1.1.90 | - | -
rxn03594_c0: 4-Methylbenzyl alcohol:NAD+ oxidoreductase | NAD + 4-Tolylcarbinol <-> H+ + NADH + p-Tolualdehyde | cytosol | 1.1.1.90 | - | -
rxn03601_c0: p-Methylbenzaldehyde:NADP+ oxidoreductase | H2O + NADP + p-Tolualdehyde <-> 2 H+ + NADPH + Toluate | cytosol | 1.2.1.28 | NZ_CP033898_1_1668525_1667101 | -
rxn03649_c0: Benzyl alcohol dehydrogenase | NAD + 3-methylbenzylalcohol <-> H+ + NADH + m-Tolualdehyde | cytosol | 1.1.1.90 | - | -
rxn03935_c0: rxn03935 | H2O + NADP + m-Tolualdehyde <-> 2 H+ + NADPH + m-toluate | cytosol | 1.2.1.28 | NZ_CP033898_1_1668525_1667101 | -
rxn03650_c0: rxn03650 | NAD + 2-Methylbenzyl alcohol <-> H+ + NADH + o-Tolualdehyde | cytosol | 1.1.1.90 | - | -
rxn03934_c0: rxn03934 | H2O + NADP + o-Tolualdehyde <-> 2 H+ + NADPH + o-Toluate | cytosol | 1.2.1.28 | NZ_CP033898_1_1668525_1667101 | -
rxn07482_c0: 3-hydroxybenzaldehyde:NAD+ oxidoreductase | H2O + NAD + 3-Hydroxybenzaldehyde <-> 2 H+ + NADH + 3-Hydroxybenzoate | cytosol | 1.2.1.28 | NZ_CP033898_1_1733882_1732407 or NZ_CP033898_1_1740714_1742144 | -